AGORA2 Lactobacillus frumenti DSM 13145: Glutathione metabolism
Organism: Lactobacillus frumenti DSM 13145
3 reactions and 5 genes.
Reactions are grouped by the subsystem they have in other AGORA2 strains.

- L-cysteinylglycine + H2O -> L-cysteine + Glycine in the cytoplasm. Alanyl Aminopeptidase (Cys-Gly) (EC 3.4.11.1, 3.4.11.2, 3.4.11.23, 3.4.13.-, 3.4.13.18), encoded by FD27_RS07645 or FD27_RS06370.
- ATP + L-cysteine + L-glutamate -> ADP + gamma-L-Glutamyl-L-cysteine + H+ + phosphate in the cytoplasm. Gamma-Glutamylcysteine Synthetase (EC 6.3.2.2), encoded by FD27_RS04205 or FD27_RS07590 or FD27_RS08185.
- 2 Reduced glutathione + NADP+ <-> Oxidized glutathione + H+ + NADPH in the cytoplasm. glutathione disulfide reductase (EC 1.8.1.7), no gene assigned.